A KEGG organism pathway
Organism: Aequorivita ciconiae (Prokaryotes > Bacteria > Bacteroidota > Aequorivita)
The steps and any description are KEGG's general ones. This genome's genes are matched to them by orthology.

[Reactions]
- UDP-N-acetyl-alpha-D-glucosamine => UDP-N-acetyl-3-(1-carboxyvinyl)-D-glucosamine. Phosphoenolpyruvate + UDP-N-acetyl-alpha-D-glucosamine <=> UDP-N-acetyl-3-(1-carboxyvinyl)-D-glucosamine + Orthophosphate (R00660, EC 2.5.1.7). Catalysed by UDP-N-acetylglucosamine 1-carboxyvinyltransferase: murA (EI546_03200).
- UDP-N-acetyl-3-(1-carboxyvinyl)-D-glucosamine => UDP-N-acetylmuramate. UDP-N-acetylmuramate + NAD+ <=> UDP-N-acetyl-3-(1-carboxyvinyl)-D-glucosamine + NADH + H+ (R03191, EC 1.3.1.98). Catalysed by UDP-N-acetylmuramate dehydrogenase: EI546_00420.
- UDP-N-acetylmuramate => UDP-N-acetylmuramoyl-L-alanine. ATP + UDP-N-acetylmuramate + L-Alanine <=> ADP + Orthophosphate + UDP-N-acetylmuramoyl-L-alanine (R03193, EC 6.3.2.8). Catalysed by UDP-N-acetylmuramate--alanine ligase: EI546_07595.
- UDP-N-acetylmuramoyl-L-alanine => UDP-N-acetylmuramoyl-L-alanyl-D-glutamate. ATP + UDP-N-acetylmuramoyl-L-alanine + D-Glutamate <=> ADP + Orthophosphate + UDP-N-acetylmuramoyl-L-alanyl-D-glutamate (R02783, EC 6.3.2.9). Catalysed by UDP-N-acetylmuramoylalanine--D-glutamate ligase: murD (EI546_07610).
- UDP-N-acetylmuramoyl-L-alanyl-gamma-D-glutamyl-L-lysine + D-Alanyl-D-alanine => UDPMurNAc(oyl-L-Ala-D-gamma-Glu-L-Lys-D-Ala-D-Ala). ATP + UDP-N-acetylmuramoyl-L-alanyl-gamma-D-glutamyl-L-lysine + D-Alanyl-D-alanine <=> ADP + Orthophosphate + UDPMurNAc(oyl-L-Ala-D-gamma-Glu-L-Lys-D-Ala-D-Ala) (R04573, EC 6.3.2.10). Catalysed by UDP-N-acetylmuramoyl-tripeptide--D-alanyl-D-alanine ligase: EI546_08415.
- UDPMurNAc(oyl-L-Ala-D-gamma-Glu-L-Lys-D-Ala-D-Ala) + di-trans,poly-cis-Undecaprenyl phosphate => MurAc(oyl-L-Ala-D-gamma-Glu-L-Lys-D-Ala-D-Ala)-diphospho-undecaprenol. UDPMurNAc(oyl-L-Ala-D-gamma-Glu-L-Lys-D-Ala-D-Ala) + di-trans,poly-cis-Undecaprenyl phosphate <=> UMP + MurAc(oyl-L-Ala-D-gamma-Glu-L-Lys-D-Ala-D-Ala)-diphospho-undecaprenol (R05629, EC 2.7.8.13). Catalysed by phospho-N-acetylmuramoyl-pentapeptide-transferase: EI546_07615.
- MurAc(oyl-L-Ala-D-gamma-Glu-L-Lys-D-Ala-D-Ala)-diphospho-undecaprenol => Undecaprenyl-diphospho-N-acetylmuramoyl-(N-acetylglucosamine)-L-alanyl-gamma-D-glutamyl-L-lysyl-D-alanyl-D-alanine. MurAc(oyl-L-Ala-D-gamma-Glu-L-Lys-D-Ala-D-Ala)-diphospho-undecaprenol + UDP-N-acetyl-alpha-D-glucosamine <=> Undecaprenyl-diphospho-N-acetylmuramoyl-(N-acetylglucosamine)-L-alanyl-gamma-D-glutamyl-L-lysyl-D-alanyl-D-alanine + UDP (R05662, EC 2.4.1.227). Catalysed by UDP-N-acetylglucosamine--N-acetylmuramyl-(pentapeptide) pyrophosphoryl-undecaprenol N-acetylglucosamine transferase: murG (EI546_07600).
- UDP-N-acetylmuramoyl-L-alanyl-D-glutamate => UDP-N-acetylmuramoyl-L-alanyl-gamma-D-glutamyl-meso-2,6-diaminopimelate. ATP + UDP-N-acetylmuramoyl-L-alanyl-D-glutamate + meso-2,6-Diaminoheptanedioate <=> ADP + Orthophosphate + UDP-N-acetylmuramoyl-L-alanyl-gamma-D-glutamyl-meso-2,6-diaminopimelate (R02788, EC 6.3.2.13). Catalysed by UDP-N-acetylmuramoyl-L-alanyl-D-glutamate--2,6-diaminopimelate ligase: EI546_07620.
- UDP-N-acetylmuramoyl-L-alanyl-gamma-D-glutamyl-meso-2,6-diaminopimelate + D-Alanyl-D-alanine => UDP-N-acetylmuramoyl-L-alanyl-D-glutamyl-6-carboxy-L-lysyl-D-alanyl-D-alanine. ATP + UDP-N-acetylmuramoyl-L-alanyl-gamma-D-glutamyl-meso-2,6-diaminopimelate + D-Alanyl-D-alanine <=> ADP + Orthophosphate + UDP-N-acetylmuramoyl-L-alanyl-D-glutamyl-6-carboxy-L-lysyl-D-alanyl-D-alanine (R04617, EC 6.3.2.10). Catalysed by UDP-N-acetylmuramoyl-tripeptide--D-alanyl-D-alanine ligase: EI546_08415.
- UDP-N-acetylmuramoyl-L-alanyl-D-glutamyl-6-carboxy-L-lysyl-D-alanyl-D-alanine + di-trans,poly-cis-Undecaprenyl phosphate => Undecaprenyl-diphospho-N-acetylmuramoyl-L-alanyl-D-glutamyl-meso-2,6-diaminopimeloyl-D-alanyl-D-alanine. UDP-N-acetylmuramoyl-L-alanyl-D-glutamyl-6-carboxy-L-lysyl-D-alanyl-D-alanine + di-trans,poly-cis-Undecaprenyl phosphate <=> UMP + Undecaprenyl-diphospho-N-acetylmuramoyl-L-alanyl-D-glutamyl-meso-2,6-diaminopimeloyl-D-alanyl-D-alanine (R05630, EC 2.7.8.13). Catalysed by phospho-N-acetylmuramoyl-pentapeptide-transferase: EI546_07615.
- Undecaprenyl-diphospho-N-acetylmuramoyl-L-alanyl-D-glutamyl-meso-2,6-diaminopimeloyl-D-alanyl-D-alanine => Undecaprenyl-diphospho-N-acetylmuramoyl-(N-acetylglucosamine)-L-alanyl-D-glutamyl-meso-2,6-diaminopimeloyl-D-alanyl-D-alanine. Undecaprenyl-diphospho-N-acetylmuramoyl-L-alanyl-D-glutamyl-meso-2,6-diaminopimeloyl-D-alanyl-D-alanine + UDP-N-acetyl-alpha-D-glucosamine <=> Undecaprenyl-diphospho-N-acetylmuramoyl-(N-acetylglucosamine)-L-alanyl-D-glutamyl-meso-2,6-diaminopimeloyl-D-alanyl-D-alanine + UDP (R05032, EC 2.4.1.227). Catalysed by UDP-N-acetylglucosamine--N-acetylmuramyl-(pentapeptide) pyrophosphoryl-undecaprenol N-acetylglucosamine transferase: murG.
- UDP-N-acetyl-3-(1-carboxyvinyl)-D-glucosamine => UDP-N-acetylmuramate. UDP-N-acetylmuramate + NADP+ <=> UDP-N-acetyl-3-(1-carboxyvinyl)-D-glucosamine + NADPH + H+ (R03192, EC 1.3.1.98). Catalysed by UDP-N-acetylmuramate dehydrogenase: EI546_00420.
- D-Alanine <=> D-Alanyl-D-alanine. ATP + 2 D-Alanine <=> ADP + Orthophosphate + D-Alanyl-D-alanine (R01150, EC 6.3.2.4). Catalysed by D-alanine-D-alanine ligase: EI546_07260.
- di-trans,poly-cis-Undecaprenol => di-trans,poly-cis-Undecaprenyl phosphate. ATP + di-trans,poly-cis-Undecaprenol <=> ADP + di-trans,poly-cis-Undecaprenyl phosphate (R05626, EC 2.7.1.66). Catalysed by undecaprenol kinase: EI546_01395.
- trans,trans-Farnesyl diphosphate => di-trans,poly-cis-Undecaprenyl diphosphate. trans,trans-Farnesyl diphosphate + 8 Isopentenyl diphosphate <=> di-trans,poly-cis-Undecaprenyl diphosphate + 8 Diphosphate (R06447, EC 2.5.1.31). Catalysed by undecaprenyl diphosphate synthase: EI546_09345.
- di-trans,poly-cis-Undecaprenyl diphosphate => di-trans,poly-cis-Undecaprenyl phosphate. di-trans,poly-cis-Undecaprenyl diphosphate + H2O <=> di-trans,poly-cis-Undecaprenyl phosphate + Orthophosphate (R05627, EC 3.6.1.27). Catalysed by undecaprenyl-diphosphatase: EI546_09020; undecaprenyl-diphosphatase: EI546_04680, EI546_15445.

[Other genes on the map]
- EI546_11225: monofunctional biosynthetic peptidoglycan transglycosylase [K03814; EC 2.4.99.28]
- EI546_10695: penicillin-binding protein [K05366; EC 2.4.99.28, 3.4.16.4]
- pbpC (EI546_12050): penicillin-binding protein 1C [K05367; EC 2.4.99.28]
- EI546_07605: cell division protein FtsW [K03588; EC 2.4.99.28]
- EI546_07880: rod shape-determining protein RodA [K05837; EC 2.4.99.28]
- mrdA (EI546_07875): penicillin-binding protein 2 [K05515; EC 3.4.16.4]
- EI546_07625: PASTA domain-containing protein [K03587; EC 3.4.16.4]

[Compounds on the reference map, across all species]
UDP-N-acetyl-alpha-D-glucosamine; D-Alanine; trans,trans-Farnesyl diphosphate; UDP-N-acetylmuramoyl-L-alanyl-D-glutamate; D-Alanyl-D-alanine; UDP-N-acetylmuramate; UDP-N-acetylmuramoyl-L-alanine; di-trans,poly-cis-Undecaprenyl diphosphate; UDP-N-acetyl-3-(1-carboxyvinyl)-D-glucosamine; UDPMurNAc(oyl-L-Ala-D-gamma-Glu-L-Lys-D-Ala-D-Ala); MurAc(oyl-L-Ala-D-gamma-Glu-L-Lys-D-Ala-D-Ala)-diphospho-undecaprenol; UDP-N-acetylmuramoyl-L-alanyl-gamma-D-glutamyl-meso-2,6-diaminopimelate; UDP-N-acetylmuramoyl-L-alanyl-D-glutamyl-6-carboxy-L-lysyl-D-alanyl-D-alanine; UDP-N-acetylmuramoyl-L-alanyl-gamma-D-glutamyl-L-lysine; Undecaprenyl-diphospho-N-acetylmuramoyl-(N-acetylglucosamine)-L-alanyl-gamma-D-glutamyl-L-lysyl-D-alanyl-D-alanine; Undecaprenyl-diphospho-N-acetylmuramoyl-(N-acetylglucosamine)-L-alanyl-D-isoglutaminyl-L-lysyl-D-alanyl-D-alanine; Undecaprenyl-diphospho-N-acetylmuramoyl-(N-acetylglucosamine)-L-alanyl-D-isoglutaminyl-L-lysyl-(glycyl)5-D-alanyl-D-alanine; Crosslinked peptidoglycan; Undecaprenyl-diphospho-N-acetylmuramoyl-L-alanyl-D-glutamyl-meso-2,6-diaminopimeloyl-D-alanyl-D-alanine; Undecaprenyl-diphospho-N-acetylmuramoyl-(N-acetylglucosamine)-L-alanyl-D-glutamyl-meso-2,6-diaminopimeloyl-D-alanyl-D-alanine; Undecaprenyl-diphospho-N-acetylmuramoyl-(N-acetylglucosamine)-L-alanyl-D-isoglutaminyl-L-lysyl-(glycyl)-D-alanyl-D-alanine; Undecaprenyl-diphospho-N-acetylmuramoyl-(N-acetylglucosamine)-L-alanyl-D-isoglutaminyl-L-lysyl-(glycyl)3-D-alanyl-D-alanine; Undecaprenyl-diphospho-N-acetylmuramoyl-(N-acetylglucosamine)-L-alanyl-gamma-D-glutamyl-L-lysyl-(L-alanyl-L-alanyl)-D-alanyl-D-alanine; Undecaprenyl-diphospho-N-acetylmuramoyl-(N-acetylglucosamine)-L-alanyl-gamma-D-glutamyl-L-lysyl-(L-alanyl)-D-alanyl-D-alanine; di-trans,poly-cis-Undecaprenyl phosphate; di-trans,poly-cis-Undecaprenol; UDP-N-acetyl-alpha-D-muramoyl-L-alanyl-L-glutamate

This pathway is Peptidoglycan biosynthesis - Aequorivita ciconiae.
KEGG pathway aev00550
Class: Metabolism > Glycan biosynthesis and metabolism

Peptidoglycan is a macromolecule made of long aminosugar strands cross-linked by short peptides. It forms the cell wall in bacteria surrounding the cytoplasmic membrane. The glycan strands are typically comprised of repeating N-acetylglucosamine (GlcNAc) and N-acetylmuramic acid (MurNAc) disaccharides. Each MurNAc is linked to a peptide of three to five amino acid residues. Disaccharide subunits are first assembled on the cytoplasmic side of the bacterial membrane on a polyisoprenoid anchor (lipid I and II). Polymerization of disaccharide subunits by transglycosylases and cross-linking of glycan strands by transpeptidases occur on the other side of the membrane. Bacterial cell wall biosynthesis inhibitors form a major class of antibiotics.

[Related pathways]
- D-Amino acid metabolism; Amino sugar and nucleotide sugar metabolism; Terpenoid backbone biosynthesis
